Valine, leucine and isoleucine degradation - Actinomyces capricornis
KEGG pathway acap00280
Organism: Actinomyces capricornis (Prokaryotes > Bacteria > Actinomycetota > Actinomyces)
The steps and any description are KEGG's general ones. This genome's genes are matched to them by orthology.
Class: Metabolism > Amino acid metabolism

## Reactions
  L-Leucine <=> 4-Methyl-2-oxopentanoate. L-Leucine + 2-Oxoglutarate <=> 4-Methyl-2-oxopentanoate + L-Glutamate (R01090, EC 2.6.1.42). Catalysed by branched-chain amino acid aminotransferase: MANAM107_19120.
  Enzyme N6-(dihydrolipoyl)lysine => Enzyme N6-(lipoyl)lysine. Enzyme N6-(dihydrolipoyl)lysine + NAD+ <=> Enzyme N6-(lipoyl)lysine + NADH + H+ (R07618, EC 1.8.1.4). Catalysed by dihydrolipoyl dehydrogenase: pdhD (MANAM107_24650).
  Propanoyl-CoA => (S)-Methylmalonyl-CoA. ATP + Propanoyl-CoA + HCO3- <=> ADP + Orthophosphate + (S)-Methylmalonyl-CoA (R01859, EC 6.4.1.3). Catalysed by propionyl-CoA carboxylase beta subunit: pccB (MANAM107_24170); acetyl-CoA/propionyl-CoA/long-chain acyl-CoA carboxylase, biotin carboxylase, biotin carboxyl carrier protein: jadJ (MANAM107_24160).
  L-Valine <=> 3-Methyl-2-oxobutanoic acid. L-Valine + 2-Oxoglutarate <=> 3-Methyl-2-oxobutanoic acid + L-Glutamate (R01214, EC 2.6.1.42). Catalysed by branched-chain amino acid aminotransferase: MANAM107_19120.
  2-Methyl-3-oxopropanoate => Propanoyl-CoA. 2-Methyl-3-oxopropanoate + CoA + NAD+ <=> Propanoyl-CoA + CO2 + NADH + H+ (R00922, EC 1.2.1.27). Catalysed by malonate-semialdehyde dehydrogenase (acetylating) / methylmalonate-semialdehyde dehydrogenase: mmsA (MANAM107_17550).
  L-Isoleucine <=> (S)-3-Methyl-2-oxopentanoic acid. L-Isoleucine + 2-Oxoglutarate <=> (S)-3-Methyl-2-oxopentanoic acid + L-Glutamate (R02199, EC 2.6.1.42). Catalysed by branched-chain amino acid aminotransferase: MANAM107_19120.

## Compounds on the reference map, across all species
Acetyl-CoA; Thiamin diphosphate; Succinyl-CoA; Propanoyl-CoA; L-Leucine; 3-Methyl-2-oxobutanoic acid; Acetoacetate; L-Valine; 4-Methyl-2-oxopentanoate; Acetoacetyl-CoA; 2-Methyl-3-oxopropanoate; (S)-3-Hydroxy-3-methylglutaryl-CoA; L-Isoleucine; 2-Methylpropanoyl-CoA; (S)-3-Methyl-2-oxopentanoic acid; (S)-Methylmalonyl-CoA; (R)-3-Amino-2-methylpropanoate; (R)-Methylmalonyl-CoA; Methylmalonate; 3-Methylbutanoyl-CoA; 3-Methylcrotonyl-CoA; 3-Methylglutaconyl-CoA; L-3-Aminoisobutanoate; 2-Methylacetoacetyl-CoA; 2-Methylbut-2-enoyl-CoA; 2-Methylprop-2-enoyl-CoA; (2S,3S)-3-Hydroxy-2-methylbutanoyl-CoA; Branched chain fatty acid; 3-Hydroxyisovaleryl-CoA; (S)-3-Hydroxyisobutyryl-CoA; (S)-3-Hydroxyisobutyrate; (S)-Methylmalonate semialdehyde; Enzyme N6-(lipoyl)lysine; Enzyme N6-(dihydrolipoyl)lysine; 3-Methyl-1-hydroxybutyl-ThPP; [Dihydrolipoyllysine-residue (2-methylpropanoyl)transferase] S-(3-methylbutanoyl)dihydrolipoyllysine; 2-Methyl-1-hydroxypropyl-ThPP; [Dihydrolipoyllysine-residue (2-methylpropanoyl)transferase] S-(2-methylpropanoyl)dihydrolipoyllysine; 2-Methyl-1-hydroxybutyl-ThPP; [Dihydrolipoyllysine-residue (2-methylpropanoyl)transferase] S-(2-methylbutanoyl)dihydrolipoyllysine; (S)-2-Methylbutanoyl-CoA; 3-Hydroxyisovalerate

## Related pathways
  Citrate cycle (TCA cycle); Pyrimidine metabolism; Valine, leucine and isoleucine biosynthesis; Propanoate metabolism; Terpenoid backbone biosynthesis
